One subsystem of 2834112.3 (emmamglass/ProbioticsAndWomensHealth), a genome-scale metabolic model of Bacteroides propionicigenes: 3 reactions and 10 genes.
The model file names no subsystems; reactions are grouped by the subsystem or pathway that their identifiers have in BiGG, VMH, KEGG or MetaCyc, so a group may be only a fragment of its pathway.
Identifiers like bun:Bun01g_36040 are KEGG genes, often of other species, which seem to stand in for this genome's matching genes.

- H2O + (R)-Prunasin <=> Mandelonitrile + ALPHA-D-GLUCOSE in the cytosol. (R)-Prunasin beta-D-glucohydrolase (EC 3.2.1.118), encoded by bun:Bun01g_36040 or bis:DXK01_002960 or bun:Bun01g_04130 or fnk:E1750_16920 or lpk:LACPI_0678 or pru:PRU_1940 or bfb:VU15_03505 or bfg:BF638R_0824 or bun:Bun01g_16400.
- (R)-Prunasin + ALPHA-D-GLUCOSE <=> (R)-Amygdalin + H2O in the cytosol. amygdalin beta-glucosidase (EC 3.2.1.117), encoded by bun:Bun01g_36040 or bis:DXK01_002960 or bun:Bun01g_04130 or fnk:E1750_16920 or lpk:LACPI_0678 or pru:PRU_1940 or bfb:VU15_03505 or bfg:BF638R_0824 or bun:Bun01g_16400.
- L-3-Cyanoalanine + L-Glutamate <=> gamma-Glutamyl-beta-cyanoalanine + H2O in the cytosol. (5-Glutamyl)-peptide:amino-acid 5-glutamyltransferase (EC 2.3.2.2), encoded by hpaz:K756_11830.

Subsystem: Cyanoamino acid metabolism